Methylglyoxal degradation in Limnospira maxima CS-328

Class: Secondary metabolite metabolism. Proteins placed by automatic annotation (unreviewed entries).

Sub-pathway: (R)-lactate from methylglyoxal
Step 2 of 2: hydroxyacylglutathione hydrolase (EC 3.1.2.6). Genes: gloB (AmaxDRAFT_2921, B5W2C3)
  an S-(2-hydroxyacyl)glutathione + H2O = a 2-hydroxy carboxylate + glutathione + H(+) [RHEA:21864]
